Thiamine metabolism - Megamonas funiformis
KEGG pathway mfun00730
Organism: Megamonas funiformis (Prokaryotes > Bacteria > other Bacillota > Megamonas)
Genes are placed on KEGG's reference pathway by orthology. The organism may not use every step.
Class: Metabolism > Metabolism of cofactors and vitamins

Thiamine salvage pathway, HMP/HET => TMP (module M00899, complete in this genome)
(1) 5-(2-Hydroxyethyl)-4-methylthiazole => 4-Methyl-5-(2-phosphooxyethyl)thiazole. ATP + 5-(2-Hydroxyethyl)-4-methylthiazole <=> ADP + 4-Methyl-5-(2-phosphooxyethyl)thiazole (R04448, EC 2.7.1.50). Catalysed by hydroxyethylthiazole kinase: thiM (GXM21_12285).
(2) New starting compound: 4-Amino-5-hydroxymethyl-2-methylpyrimidine => 4-Amino-2-methyl-5-(phosphooxymethyl)pyrimidine. ATP + 4-Amino-5-hydroxymethyl-2-methylpyrimidine <=> ADP + 4-Amino-2-methyl-5-(phosphooxymethyl)pyrimidine (R03471, EC 2.7.1.49). Catalysed by hydroxymethylpyrimidine/phosphomethylpyrimidine kinase: thiD (GXM21_12280).
(3) 4-Amino-2-methyl-5-(phosphooxymethyl)pyrimidine => 4-Amino-5-hydroxymethyl-2-methylpyrimidine diphosphate. ATP + 4-Amino-2-methyl-5-(phosphooxymethyl)pyrimidine <=> ADP + 4-Amino-5-hydroxymethyl-2-methylpyrimidine diphosphate (R04509, EC 2.7.4.7). Catalysed by hydroxymethylpyrimidine/phosphomethylpyrimidine kinase: thiD.
(4) 4-Amino-5-hydroxymethyl-2-methylpyrimidine diphosphate + 4-Methyl-5-(2-phosphooxyethyl)thiazole => Thiamin monophosphate. 4-Amino-5-hydroxymethyl-2-methylpyrimidine diphosphate + 4-Methyl-5-(2-phosphooxyethyl)thiazole <=> Diphosphate + Thiamin monophosphate (R03223, EC 2.5.1.3). Catalysed by thiamine-phosphate pyrophosphorylase: thiE (GXM21_01600).

Thiamine biosynthesis, prokaryotes, AIR (+ DXP/tyrosine) => TMP/TPP (module M00127, partly present)
(1) Sulfur-carrier protein => Adenylyl-[sulfur-carrier protein]. Sulfur-carrier protein + ATP <=> Adenylyl-[sulfur-carrier protein] + Diphosphate (R07459, EC 2.7.7.73). Catalysed by sulfur carrier protein ThiS adenylyltransferase: thiF (GXM21_06365).
(2) Adenylyl-[sulfur-carrier protein] => Thiocarboxy-[sulfur-carrier protein]. Reaction R07461. No gene is listed for this step.
(3) New starting compound: L-Tyrosine => Iminoglycine. L-Tyrosine + S-Adenosyl-L-methionine + Reduced acceptor <=> Iminoglycine + 4-Cresol + 5'-Deoxyadenosine + L-Methionine + Acceptor (R10246, EC 4.1.99.19). Catalysed by 2-iminoacetate synthase: thiH (GXM21_06375), hydG (GXM21_01735).
(4) 1-Deoxy-D-xylulose 5-phosphate + Iminoglycine + Thiocarboxy-[sulfur-carrier protein] => 2-[(2R,5Z)-2-Carboxy-4-methylthiazol-5(2H)-ylidene]ethyl phosphate. 1-Deoxy-D-xylulose 5-phosphate + Iminoglycine + Thiocarboxy-[sulfur-carrier protein] <=> 2-[(2R,5Z)-2-Carboxy-4-methylthiazol-5(2H)-ylidene]ethyl phosphate + Sulfur-carrier protein + 2 H2O (R10247, EC 2.8.1.10). Catalysed by thiazole synthase: GXM21_06370.
(5) 2-[(2R,5Z)-2-Carboxy-4-methylthiazol-5(2H)-ylidene]ethyl phosphate => 2-(2-Carboxy-4-methylthiazol-5-yl)ethyl phosphate. Reaction R09977. No gene is listed for this step.
(6) New starting compound: Aminoimidazole ribotide => 4-Amino-2-methyl-5-(phosphooxymethyl)pyrimidine. Aminoimidazole ribotide + S-Adenosyl-L-methionine <=> 4-Amino-2-methyl-5-(phosphooxymethyl)pyrimidine + 5'-Deoxyadenosine + L-Methionine + Formate + CO (R03472, EC 4.1.99.17). Catalysed by phosphomethylpyrimidine synthase: thiC (GXM21_00995).
(7) 4-Amino-2-methyl-5-(phosphooxymethyl)pyrimidine => 4-Amino-5-hydroxymethyl-2-methylpyrimidine diphosphate. Reaction R04509 (thiD), as in step 3 of module M00899.
(8) 4-Amino-5-hydroxymethyl-2-methylpyrimidine diphosphate + 2-(2-Carboxy-4-methylthiazol-5-yl)ethyl phosphate => Thiamin monophosphate. 4-Amino-5-hydroxymethyl-2-methylpyrimidine diphosphate + 2-(2-Carboxy-4-methylthiazol-5-yl)ethyl phosphate <=> Thiamin monophosphate + Diphosphate + CO2 (R10712, EC 2.5.1.3). Catalysed by thiamine-phosphate pyrophosphorylase: thiE.
(9) Thiamin monophosphate => Thiamin diphosphate. Reaction R00617. No gene is listed for this step.

Further reactions
* Thiamine => Thiamin diphosphate. ATP + Thiamine <=> AMP + Thiamin diphosphate (R00619, EC 2.7.6.2). Catalysed by thiamine pyrophosphokinase: GXM21_06270.
* Thiamin diphosphate => Thiamin triphosphate. Thiamin diphosphate + ADP <=> Thiamin triphosphate + AMP (R11319, EC 2.7.4.3). Catalysed by adenylate kinase: GXM21_02090.
* D-Glyceraldehyde 3-phosphate + Pyruvate => 1-Deoxy-D-xylulose 5-phosphate. Pyruvate + D-Glyceraldehyde 3-phosphate <=> 1-Deoxy-D-xylulose 5-phosphate + CO2 (R05636, EC 2.2.1.7). Catalysed by 1-deoxy-D-xylulose-5-phosphate synthase: dxs (GXM21_06490).

Modules complete in this genome
* Thiamine salvage pathway, HMP/HET => TMP (M00899)
